Organism: Mycolicibacterium aurum. Proteins placed by automatic annotation (unreviewed entries).

Sub-pathway: S-adenosyl-L-methionine from L-methionine
Step 1 of 1: methionine adenosyltransferase (EC 2.5.1.6). Genes: metK (NCTC10437_02511, A0A448IQ05)
  L-methionine + ATP + H2O = S-adenosyl-L-methionine + phosphate + diphosphate [RHEA:21080]

Pathway: S-adenosyl-L-methionine biosynthesis (amino-acid biosynthesis) in Mycolicibacterium aurum.
